N(7)-methylguanine-tRNA biosynthesis in Cohnella abietis

Class: tRNA modification. Proteins placed by automatic annotation (unreviewed entries).

Member: tRNA (guanine(46)-N(7))-methyltransferase (EC 2.1.1.33). Genes: trmB (KCTCHS21_15290, A0A3T1D202)
  guanosine(46) in tRNA + S-adenosyl-L-methionine = N(7)-methylguanosine(46) in tRNA + S-adenosyl-L-homocysteine [RHEA:42708]
